Organism: Physcomitrium patens
Source: MapMan bin assignment (MapMan store resource 542)

Subgroup 2 (1):
pp3c12_19130v3.1

MapMan bin: Multi-process regulation > ROP-GTPase regulatory system > ROP GTPase effector activities
Identifier: 27.5.5
Parent bin: Multi-process regulation > ROP-GTPase regulatory system
Child terms with annotated genes: Multi-process regulation > ROP-GTPase regulatory system > ROP GTPase effector activities > GTPase effector (RIC) (1)
